# RNA processing > RNA export > TREX/THO ribonucleoparticle (RNP) trafficking complex > THO subcomplex > component THOC3/Tex1

Organism: Chenopodium quinoa
Source: MapMan bin assignment (MapMan store resource 546)

Genes assigned to this bin (2):
- aur62027451-ra
- aur62031244-ra

Identifier: 16.3.2.1.3
Parent bin: RNA processing > RNA export > TREX/THO ribonucleoparticle (RNP) trafficking complex > THO subcomplex
